Organism: Roseibium alexandrii DFL-11. Proteins placed by automatic annotation (unreviewed entries).

Member: thymidylate synthase (EC 2.1.1.45). Genes: thyA (SADFL11_3746, A0A5E8H564)
  dUMP + (6R)-5,10-methylene-5,6,7,8-tetrahydrofolate = 7,8-dihydrofolate + dTMP [RHEA:12104]

Pathway: dTTP biosynthesis (pyrimidine metabolism) in Roseibium alexandrii DFL-11.
